Organism: Rhodoferax antarcticus ANT.BR. Proteins placed by automatic annotation (unreviewed entries).

Sub-pathway: prephenate from chorismate
Step 1 of 1: chorismate mutase (EC 5.4.99.5); prephenate dehydratase (EC 4.2.1.51). Genes: pheA (BLL52_2283, A0A1Q8YDH5)
  chorismate = prephenate [RHEA:13897]
  prephenate + H(+) = 3-phenylpyruvate + CO2 + H2O [RHEA:21648]

Pathway: prephenate biosynthesis (metabolic intermediate biosynthesis) in Rhodoferax antarcticus ANT.BR.
